Pentose phosphate pathway in Hoeflea sp. IMCC20628

Genome GCF_001011155.1 (Alphaproteobacteria); 7 of 8 orthologous groups present.

- Zwf, Glucose-6-phosphate dehydrogenase (COG0364; EC 1.1.1.49): IMCC20628_RS16855 (WP_047031182.1, 491 aa)
  D-glucose 6-phosphate + NADP(+) = 6-phospho-D-glucono-1,5-lactone + NADPH + H(+)
- Pgl, 6-phosphogluconolactonase (COG0363; EC 3.1.1.31): IMCC20628_RS04795 (WP_047029263.1, 256 aa), IMCC20628_RS16860 (WP_082128190.1, 240 aa)
  6-phospho-D-glucono-1,5-lactone + H2O = 6-phospho-D-gluconate + H(+)
- Gnd, 6-phosphogluconate dehydrogenase (COG0362; EC 1.1.1.44): IMCC20628_RS06030 (WP_047029470.1, 470 aa)
  6-phospho-D-gluconate + NADP(+) = D-ribulose 5-phosphate + CO2 + NADPH
- Rpe, Ribulose-5-phosphate 3-epimerase (COG0036; EC 5.1.3.1): IMCC20628_RS16530 (WP_047032680.1, 220 aa)
  D-ribulose 5-phosphate = D-xylulose 5-phosphate
- RpiA, Ribose 5-phosphate isomerase A (COG0120; EC 5.3.1.6): IMCC20628_RS07520 (WP_047029713.1, 232 aa)
  aldehydo-D-ribose 5-phosphate = D-ribulose 5-phosphate
- TktA, Transketolase (COG0021; EC 2.2.1.1): IMCC20628_RS02055 (WP_047028819.1, 663 aa)
  D-sedoheptulose 7-phosphate + D-glyceraldehyde 3-phosphate = aldehydo-D-ribose 5-phosphate + D-xylulose 5-phosphate
- TalB, Transaldolase (COG0176; EC 2.2.1.2): IMCC20628_RS21755 (WP_047032868.1, 217 aa)
  D-sedoheptulose 7-phosphate + D-glyceraldehyde 3-phosphate = D-erythrose 4-phosphate + beta-D-fructose 6-phosphate
Not found in this genome: RpiB (COG0698)
